Organism: Clytia hemisphaerica. Proteins placed by automatic annotation (unreviewed entries).

Member: aldose 1-epimerase (EC 5.1.3.3). Genes: CLYHEMG010877 (A0A7M5WM66)
  alpha-D-glucose = beta-D-glucose [RHEA:10264]
  alpha-D-galactose = beta-D-galactose [RHEA:28675]
Member: UDP-glucose--hexose-1-phosphate uridylyltransferase (EC 2.7.7.12). Genes: CLYHEMG000049 (A0A7M5UXW1)
  alpha-D-galactose 1-phosphate + UDP-alpha-D-glucose = alpha-D-glucose 1-phosphate + UDP-alpha-D-galactose [RHEA:13989]
Member: UDP-glucose 4-epimerase (EC 5.1.3.2); UDP-N-acetylglucosamine 4-epimerase (EC 5.1.3.7). Genes: CLYHEMG019028 (A0A7M5XA23)
  UDP-alpha-D-glucose = UDP-alpha-D-galactose [RHEA:22168]
  UDP-N-acetyl-alpha-D-glucosamine = UDP-N-acetyl-alpha-D-galactosamine [RHEA:20517]
Member: aldose 1-epimerase (EC 5.1.3.3). Genes: CLYHEMG015705 (A0A7M5X1G8), CLYHEMG019501 (A0A7M5X8G8)
  alpha-D-galactose = beta-D-galactose [RHEA:28675]

Pathway: galactose metabolism (carbohydrate metabolism) in Clytia hemisphaerica.
